Butanoate metabolism - Asterias amurensis (Northern Pacific seastar)
KEGG pathway aamu00650
Organism: Asterias amurensis (Northern Pacific seastar) (Eukaryotes > Animals > other Deuterostomes > Echinoderms)
Projected from a reference pathway through KEGG orthologs, so not all of it need apply to this organism.
Only part of this genome's gene assignments is listed here.
Class: Metabolism > Carbohydrate metabolism

## GABA (gamma-Aminobutyrate) shunt (module M00027, complete in this genome)
1. L-Glutamate => 4-Aminobutanoate. L-Glutamate <=> 4-Aminobutanoate + CO2 (R00261, EC 4.1.1.15). Catalysed by glutamate decarboxylase: 139937035.
2. 4-Aminobutanoate <=> Succinate semialdehyde. 4-Aminobutanoate + 2-Oxoglutarate <=> Succinate semialdehyde + L-Glutamate (R01648, EC 2.6.1.19). Catalysed by 4-aminobutyrate aminotransferase / (S)-3-amino-2-methylpropionate transaminase: 139944452.
3. Succinate semialdehyde => Succinate. Succinate semialdehyde + NAD+ + H2O <=> Succinate + NADH + H+ (R00713, EC 1.2.1.24). Catalysed by succinate-semialdehyde dehydrogenase: 139954596.

## Ketone body biosynthesis, acetyl-CoA => acetoacetate/3-hydroxybutyrate/acetone (module M00088, partly present)
1. Acetyl-CoA <=> Acetoacetyl-CoA. Reaction R00238.
2. Acetoacetyl-CoA + Acetyl-CoA => (S)-3-Hydroxy-3-methylglutaryl-CoA. (S)-3-Hydroxy-3-methylglutaryl-CoA + CoA <=> Acetyl-CoA + H2O + Acetoacetyl-CoA (R01978, EC 2.3.3.10). Catalysed by hydroxymethylglutaryl-CoA synthase: 139946126.
3. (S)-3-Hydroxy-3-methylglutaryl-CoA => Acetoacetate + Acetyl-CoA. (S)-3-Hydroxy-3-methylglutaryl-CoA <=> Acetyl-CoA + Acetoacetate (R01360, EC 4.1.3.4). Catalysed by hydroxymethylglutaryl-CoA lyase: 139945100.
4. Acetoacetate <=> (R)-3-Hydroxybutanoate. (R)-3-Hydroxybutanoate + NAD+ <=> Acetoacetate + NADH + H+ (R01361, EC 1.1.1.30). Catalysed by 3-hydroxybutyrate dehydrogenase: 139948637.
5. From the product of step 3: Acetoacetate => Acetone. Reaction R01366.

## Further reactions
- Acetoacetate <=> Acetoacetyl-CoA. Succinyl-CoA + Acetoacetate <=> Succinate + Acetoacetyl-CoA (R00410, EC 2.8.3.5). Catalysed by 3-oxoacid CoA-transferase: 139945818.
- Acetoacetate => Acetoacetyl-CoA. ATP + Acetoacetate + CoA <=> AMP + Diphosphate + Acetoacetyl-CoA (R01357, EC 6.2.1.16). Catalysed by acetoacetyl-CoA synthetase: 139938650.
- Butanoyl-CoA => Crotonoyl-CoA. Butanoyl-CoA + FAD <=> FADH2 + Crotonoyl-CoA (R01175, EC 1.3.8.1). Catalysed by butyryl-CoA dehydrogenase: 139938410.
- Butanoic acid => Butanoyl-CoA. ATP + Butanoic acid + CoA <=> AMP + Diphosphate + Butanoyl-CoA (R01176, EC 6.2.1.2). Catalysed by medium-chain acyl-CoA synthetase: 139953829.
- Crotonoyl-CoA <=> (S)-3-Hydroxybutanoyl-CoA. (S)-3-Hydroxybutanoyl-CoA <=> Crotonoyl-CoA + H2O (R03026, EC 4.2.1.17). Catalysed by enoyl-CoA hydratase: 139944228; enoyl-CoA hydratase / 3-hydroxyacyl-CoA dehydrogenase / 3,2-trans-enoyl-CoA isomerase: 139949278; enoyl-CoA hydratase / long-chain 3-hydroxyacyl-CoA dehydrogenase: 139952214.
- (S)-3-Hydroxybutanoyl-CoA <=> Acetoacetyl-CoA. (S)-3-Hydroxybutanoyl-CoA + NAD+ <=> Acetoacetyl-CoA + NADH + H+ (R01975, EC 1.1.1.35). Catalysed by 3-hydroxyacyl-CoA dehydrogenase: 139953199; enoyl-CoA hydratase / 3-hydroxyacyl-CoA dehydrogenase / 3,2-trans-enoyl-CoA isomerase: 139949278.
- 2-Oxoglutarate => 2-Hydroxyglutarate. 2-Hydroxyglutarate + FAD <=> 2-Oxoglutarate + FADH2 (R03534, EC 1.1.99.2). Catalysed by 2-hydroxyglutarate dehydrogenase: 139947396.

## Modules complete in this genome
- GABA (gamma-Aminobutyrate) shunt (M00027)
